Organism: Acer truncatum
Source: MapMan bin assignment (PLAZA 5.0)

Genes assigned to this bin (2):
- Atru.chr8.2134
- Atru.chr8.2135

MapMan bin: RNA processing > RNA modification > mRNA methylation > adenosine N6-methylation > E3 ubiquitin ligase (HAKAI)
Identifier: 16.5.8.1.2
Parent bin: RNA processing > RNA modification > mRNA methylation > adenosine N6-methylation
